Oxidative Phosphorylation in Thermus caliditerrae YIM 77777
Subsystem of EMBL GEMs Thermus caliditerrae YIM 77777, a genome-scale metabolic model of Thermus caliditerrae YIM 77777. It holds 10 reactions and 17 genes.
The model file names no subsystems; reactions are grouped by the subsystem or pathway that their identifiers have in BiGG, VMH, KEGG or MetaCyc, so a group may be only a fragment of its pathway.

1. Calcium transport via ABC system, EC 3.6.3.8
   ATP [cytosol] + H2O [cytosol] + Calcium [extracellular space] => ADP [cytosol] + Calcium [cytosol] + H+ [cytosol] + Phosphate [cytosol]
   Genes: WP_038049390.1

2. Glucose dehydrogenase (ubiquinone-8 as acceptor) (periplasm)
   Ubiquinone-8 [cytosol] + D-Glucose [periplasm] + H2O [periplasm] => Ubiquinol-8 [cytosol] + D-Gluconate [periplasm] + H+ [periplasm]
   Genes: WP_038049519.1

3. L-Lactate dehydrogenase (ubiquinone), EC 1.1.2.3
   L-Lactate + Ubiquinone-8 => Pyruvate + Ubiquinol-8  (cytosol)
   Genes: WP_038047687.1 and WP_038047689.1 and WP_038047693.1

4. L-Lactate dehydrogenase (menaquinone), EC 1.1.2.3
   L-Lactate + Menaquinone 8 => Menaquinol 8 + Pyruvate  (cytosol)
   Genes: WP_038047687.1 and WP_038047689.1 and WP_038047693.1

5. NADH dehydrogenase (ubiquinone-8 )
   H+ + NADH + Ubiquinone-8 => NAD+ + Ubiquinol-8  (cytosol)
   Genes: WP_038047439.1 or WP_038047792.1

6. NADPH Quinone Reductase (Ubiquinone-8)
   H+ + NADPH + Ubiquinone-8 => NADP+ + Ubiquinol-8  (cytosol)
   Genes: WP_038048651.1

7. NAD transhydrogenase, EC 1.6.1.3
   NAD+ + NADPH => NADH + NADP+  (cytosol)
   Genes: WP_008630585.1 and WP_038048894.1 and WP_038048896.1

8. QRr
   H+ + NADPH + Ubiquinone => NADP+ + Ubiquinol  (cytosol)
   Genes: WP_038045587.1

9. Thioredoxin reductase (NADPH), EC 1.8.1.9
   H+ + NADPH + Oxidized thioredoxin => NADP+ + Reduced thioredoxin  (cytosol)
   Genes: WP_038045585.1 or WP_038047066.1 or WP_038048175.1 or WP_038048398.1 or WP_081914519.1

10. Trithionate Reductase
   Ubiquinol-8 [cytosol] + Trithionate [extracellular space] => 4 H+ [cytosol] + Ubiquinone-8 [cytosol] + Sulfite [extracellular space] + Thiosulfate [extracellular space]